EMBL GEMs Clostridium thermoalcaliphilum DSM 7309: Anaplerotic Reactions
Organism: Clostridium thermoalcaliphilum DSM 7309
5 reactions and 5 genes.
The model file names no subsystems; reactions are grouped by the subsystem or pathway that their identifiers have in BiGG, VMH, KEGG or MetaCyc, so a group may be only a fragment of its pathway.

reaction | equation | compartment | EC | gene rule | PMID
ME1: Malic enzyme (NAD) | L-Malate + NAD+ -> CO2 + NADH + Pyruvate | cytosol | 1.1.1.39 | WP_079412513.1 | -
ME2: Malic enzyme (NADP) | L-Malate + NADP+ -> CO2 + NADPH + Pyruvate | cytosol | 1.1.1.40 | WP_079412513.1 | -
PPA: Inorganic diphosphatase | H2O + Diphosphate -> H+ + 2 Phosphate | cytosol | 3.6.1.1 | WP_079410877.1 or WP_079411987.1 or WP_079413180.1 | -
PPA2: Inorganic triphosphatase | H2O + Inorganic triphosphate -> H+ + Phosphate + Diphosphate | cytosol | 3.6.1.25 | WP_079410877.1 or WP_079413180.1 | -
PPCK: Phosphoenolpyruvate carboxykinase | ATP + Oxaloacetate -> ADP + CO2 + Phosphoenolpyruvate | cytosol | 4.1.1.49 | WP_079411660.1 | -

Genes: WP_079412513.1, WP_079410877.1, WP_079411987.1, WP_079413180.1, WP_079411660.1